A KEGG organism pathway
Organism: Sphingobium fuliginis KK22 (Prokaryotes > Bacteria > Alphaproteobacteria > Sphingobium)
Derived from the reference map by orthology, which does not show that the pathway is active here.

## Reaction sequence 1 (genes listed for only part of it)
1. Acetyl-CoA + Oxaloacetate <=> Citrate. Citrate + CoA <=> Acetyl-CoA + H2O + Oxaloacetate (R00351, EC 2.3.3.1). Catalysed by citrate synthase: H5V43_02300.
2. Citrate <=> cis-Aconitate. Citrate <=> cis-Aconitate + H2O (R01325, EC 4.2.1.3). Catalysed by aconitate hydratase A / 2-methylisocitrate dehydratase: acnA (H5V43_07260).
3. cis-Aconitate <=> Isocitrate. Isocitrate <=> cis-Aconitate + H2O (R01900, EC 4.2.1.3). Catalysed by aconitate hydratase A / 2-methylisocitrate dehydratase: acnA.
4. Isocitrate => Glyoxylate. Isocitrate <=> Succinate + Glyoxylate (R00479, EC 4.1.3.1). Catalysed by isocitrate/methylisocitrate lyase: H5V43_10235.
5. Acetyl-CoA + Glyoxylate => (S)-Malate. (S)-Malate + CoA <=> Acetyl-CoA + H2O + Glyoxylate (R00472, EC 2.3.3.9). Catalysed by malate synthase: H5V43_05320. Alternatively: L-Malyl-CoA <=> Acetyl-CoA + Glyoxylate (R00473). No gene is listed for this reaction. Then: L-Malyl-CoA + H2O <=> (S)-Malate + CoA (R10612, EC 3.1.2.30). Catalysed by (3S)-malyl-CoA thioesterase: H5V43_09595.
6. (S)-Malate <=> Oxaloacetate. (S)-Malate + NAD+ <=> Oxaloacetate + NADH + H+ (R00342, EC 1.1.1.37). Catalysed by malate dehydrogenase: mdh (H5V43_01915).

## Reaction sequence 2
1. Propanoyl-CoA => (S)-Methylmalonyl-CoA. ATP + Propanoyl-CoA + HCO3- <=> ADP + Orthophosphate + (S)-Methylmalonyl-CoA (R01859, EC 6.4.1.3). Catalysed by propionyl-CoA carboxylase alpha subunit: H5V43_05850; propionyl-CoA carboxylase beta subunit: H5V43_05870.
2. (S)-Methylmalonyl-CoA => (R)-Methylmalonyl-CoA. (R)-Methylmalonyl-CoA <=> (S)-Methylmalonyl-CoA (R02765, EC 5.1.99.1). Catalysed by methylmalonyl-CoA/ethylmalonyl-CoA epimerase: mce (H5V43_05865).
3. (R)-Methylmalonyl-CoA <=> Succinyl-CoA (R00833, EC 5.4.99.2). Catalysed by methylmalonyl-CoA mutase: scpA (H5V43_05860).

## Reaction sequence 3 (genes listed for only part of it)
1. Acetyl-CoA => Acetoacetyl-CoA. 2 Acetyl-CoA <=> CoA + Acetoacetyl-CoA (R00238, EC 2.3.1.9). Catalysed by acetyl-CoA C-acetyltransferase: H5V43_05830, H5V43_06505, H5V43_06815, H5V43_09615, H5V43_09680, H5V43_14095, H5V43_18015, H5V43_20335, H5V43_21325, H5V43_21755.
2. Acetoacetyl-CoA => (R)-3-Hydroxybutanoyl-CoA. (R)-3-Hydroxybutanoyl-CoA + NADP+ <=> Acetoacetyl-CoA + NADPH + H+ (R01977, EC 1.1.1.36). Catalysed by acetoacetyl-CoA reductase: phbB (H5V43_00260).
3. (R)-3-Hydroxybutanoyl-CoA => Crotonoyl-CoA. Reaction R03027. No gene is listed for this step.
4. Crotonoyl-CoA => (2S)-Ethylmalonyl-CoA. Reaction R09291. No gene is listed for this step.
5. (2S)-Ethylmalonyl-CoA <=> (2R)-Ethylmalonyl-CoA (R09979, EC 5.1.99.1). Catalysed by methylmalonyl-CoA/ethylmalonyl-CoA epimerase: mce.
6. (2R)-Ethylmalonyl-CoA => (2S)-Methylsuccinyl-CoA. Reaction R09292. No gene is listed for this step.
7. (2S)-Methylsuccinyl-CoA => 2-Methylfumaryl-CoA. (2S)-Methylsuccinyl-CoA + Electron-transferring flavoprotein <=> 2-Methylfumaryl-CoA + Reduced electron-transferring flavoprotein (R09293, EC 1.3.8.12). Catalysed by (2S)-methylsuccinyl-CoA dehydrogenase: H5V43_02925.
8. 2-Methylfumaryl-CoA => L-erythro-3-Methylmalyl-CoA. Reaction R05076. No gene is listed for this step.
9. L-erythro-3-Methylmalyl-CoA => Propanoyl-CoA + Glyoxylate. Reaction R00934. No gene is listed for this step.
10. Glyoxylate <=> L-Malyl-CoA. Reaction R00473. No gene is listed for this step.
11. L-Malyl-CoA => (S)-Malate. Reaction R10612 (H5V43_09595), as in step 5 of reaction sequence 1.
12. From the product of step 9: Propanoyl-CoA => (S)-Methylmalonyl-CoA. Reaction R01859 (H5V43_05850, H5V43_05870), as in step 1 of reaction sequence 2.
13. (S)-Methylmalonyl-CoA => (R)-Methylmalonyl-CoA. Reaction R02765 (mce), as in step 2 of reaction sequence 2.
14. (R)-Methylmalonyl-CoA => Succinyl-CoA. Reaction R00833 (scpA), as in step 3 of reaction sequence 2.

## Further reactions
* 2-Phosphoglycolate => Glycolate. 2-Phosphoglycolate + H2O <=> Glycolate + Orthophosphate (R01334, EC 3.1.3.18). Catalysed by phosphoglycolate phosphatase: H5V43_01955, H5V43_02540.
* Glycine => L-Serine. 5,10-Methylenetetrahydrofolate + Glycine + H2O <=> Tetrahydrofolate + L-Serine (R00945, EC 2.1.2.1). Catalysed by glycine hydroxymethyltransferase: H5V43_05215.
* Hydroxypyruvate => D-Glycerate. D-Glycerate + NAD+ <=> Hydroxypyruvate + NADH + H+ (R01388, EC 1.1.1.26, 1.1.1.81). Catalysed by glyoxylate reductase: H5V43_07315; glyoxylate/hydroxypyruvate reductase: H5V43_10835, H5V43_11075.
* Hydroxypyruvate => D-Glycerate. D-Glycerate + NADP+ <=> Hydroxypyruvate + NADPH + H+ (R01392, EC 1.1.1.79, 1.1.1.81). Catalysed by glyoxylate/hydroxypyruvate reductase: H5V43_10835, H5V43_11075.
* D-Glycerate => 3-Phospho-D-glycerate. ATP + D-Glycerate <=> ADP + 3-Phospho-D-glycerate (R01514, EC 2.7.1.31). Catalysed by D-glycerate 3-kinase: H5V43_10595.
* Glycine => Ammonia. Glycine + Tetrahydrofolate + NAD+ <=> 5,10-Methylenetetrahydrofolate + Ammonia + CO2 + NADH + H+ (R01221, EC 1.4.1.27). Catalysed by glycine cleavage system P protein (glycine dehydrogenase) subunit 1: gcvPA (H5V43_09985); glycine cleavage system P protein (glycine dehydrogenase) subunit 2: gcvPB (H5V43_09980); dihydrolipoyl dehydrogenase: lpdA (H5V43_01940), lpdA (H5V43_06735); glycine cleavage system T protein (aminomethyltransferase): gcvT (H5V43_09995); glycine cleavage system H protein: gcvH (H5V43_09990).
* Formate <=> CO2. Formate + NAD+ <=> H+ + CO2 + NADH (R00519, EC 1.17.1.9). Catalysed by formate dehydrogenase major subunit: fdhF (H5V43_20400); formate dehydrogenase iron-sulfur subunit: H5V43_20405; formate dehydrogenase subunit delta: H5V43_20395; formate dehydrogenase subunit gamma: H5V43_20410.
* Glycolate <=> Glyoxylate. Glycolate + NADP+ <=> Glyoxylate + NADPH + H+ (R00465, EC 1.1.1.79). Catalysed by glyoxylate/hydroxypyruvate reductase: H5V43_10835, H5V43_11075.
* Glycolate <=> Glyoxylate. Glycolate + NAD+ <=> Glyoxylate + NADH + H+ (R00717, EC 1.1.1.26). Catalysed by glyoxylate reductase: H5V43_07315.
* L-Glutamate => L-Glutamine. ATP + L-Glutamate + Ammonia <=> ADP + Orthophosphate + L-Glutamine (R00253, EC 6.3.1.2). Catalysed by glutamine synthetase: glnA (H5V43_06525).
* Acetate => Acetyl-CoA. ATP + Acetate + CoA <=> AMP + Diphosphate + Acetyl-CoA (R00235, EC 6.2.1.1). Catalysed by acetyl-CoA synthetase: acs (H5V43_14730), acs (H5V43_20875), acs (H5V43_21160).
* 4-Hydroxy-2-oxoglutarate <=> Pyruvate + Glyoxylate (R00470, EC 4.1.3.42). Catalysed by 2-dehydro-3-deoxyphosphogluconate aldolase / (4S)-4-hydroxy-2-oxoglutarate aldolase: eda (H5V43_06930).
* N-Formylderivatives => Formate. N-Formyl-L-glutamate + H2O <=> Formate + L-Glutamate (R00525, EC 3.5.1.68). Catalysed by N-formylglutamate deformylase: hutG (H5V43_16540).
* N-Formylderivatives => Formate. 10-Formyltetrahydrofolate + H2O <=> Formate + Tetrahydrofolate (R00944, EC 3.5.1.10). Catalysed by formyltetrahydrofolate deformylase: purU (H5V43_04590), purU (H5V43_17555).
* meso-Tartaric acid <=> 2-Hydroxy-3-oxosuccinate. meso-Tartaric acid + NAD+ <=> 2-Hydroxy-3-oxosuccinate + NADH + H+ (R02545, EC 1.1.1.93). Catalysed by tartrate dehydrogenase/decarboxylase / D-malate dehydrogenase: H5V43_10960, H5V43_22595.
* (R,R)-Tartaric acid <=> 2-Hydroxy-3-oxosuccinate. (R,R)-Tartaric acid + NAD+ <=> 2-Hydroxy-3-oxosuccinate + NADH + H+ (R06180, EC 1.1.1.93). Catalysed by tartrate dehydrogenase/decarboxylase / D-malate dehydrogenase: H5V43_10960, H5V43_22595.

This pathway is Glyoxylate and dicarboxylate metabolism - Sphingobium fuliginis KK22.
KEGG pathway sbar00630
Class: Metabolism > Carbohydrate metabolism

## Modules complete in this genome
* Glyoxylate cycle (M00012)
* Propanoyl-CoA metabolism, propanoyl-CoA => succinyl-CoA (M00741)
* Glycine cleavage system (M00621)
